A KEGG organism pathway
Organism: Rahnella victoriana (Prokaryotes > Bacteria > Enterobacteria > Rahnella)
Genes are placed on KEGG's reference pathway by orthology. The organism may not use every step.

## Reaction sequence 1
(1) D-Fructose 6-phosphate <=> D-Mannose 6-phosphate. D-Mannose 6-phosphate <=> D-Fructose 6-phosphate (R00772, EC 5.3.1.8). Catalysed by mannose-6-phosphate isomerase: manA (J9880_18295).
(2) D-Mannose 6-phosphate <=> D-Mannose 1-phosphate (R01818, EC 5.4.2.8). Catalysed by phosphomannomutase: cpsG (J9880_03480), J9880_06565.
(3) D-Mannose 1-phosphate => GDP-mannose. GTP + D-Mannose 1-phosphate <=> Diphosphate + GDP-mannose (R00885, EC 2.7.7.13). Catalysed by mannose-1-phosphate guanylyltransferase: J9880_03485.

## Further reactions
  GDP-mannose => GDP-4-dehydro-6-deoxy-D-mannose. GDP-mannose <=> GDP-4-dehydro-6-deoxy-D-mannose + H2O (R00888, EC 4.2.1.47). Catalysed by GDPmannose 4,6-dehydratase: J9880_03470.
  D-Fructose => D-Fructose 6-phosphate. ATP + D-Fructose <=> ADP + D-Fructose 6-phosphate (R00760, EC 2.7.1.4). Catalysed by fructokinase: mak (J9880_02745), J9880_23790.
  D-Fructose 6-phosphate => D-Fructose 1,6-bisphosphate. ATP + D-Fructose 6-phosphate <=> ADP + D-Fructose 1,6-bisphosphate (R00756, EC 2.7.1.11). Catalysed by 6-phosphofructokinase 1: pfkA (J9880_07190).
  D-Fructose 1,6-bisphosphate => D-Fructose 6-phosphate. D-Fructose 1,6-bisphosphate + H2O <=> D-Fructose 6-phosphate + Orthophosphate (R00762, EC 3.1.3.11). Catalysed by fructose-1,6-bisphosphatase II: glpX (J9880_07155), glpX (J9880_07925); fructose-1,6-bisphosphatase I: fbp (J9880_10065).
  D-Fructose 1,6-bisphosphate <=> D-Glyceraldehyde 3-phosphate. D-Fructose 1,6-bisphosphate <=> Glycerone phosphate + D-Glyceraldehyde 3-phosphate (R01068, EC 4.1.2.13). Catalysed by fructose-bisphosphate aldolase, class II: fbaA (J9880_03235); fructose-bisphosphate aldolase, class I: fbaB (J9880_22210).
  D-Glyceraldehyde 3-phosphate <=> Glycerone phosphate (R01015, EC 5.3.1.1). Catalysed by triosephosphate isomerase (TIM): tpiA (J9880_07180).
  D-Fructose 1-phosphate <=> Glycerone phosphate + D-Glyceraldehyde (R02568, EC 4.1.2.13). Catalysed by fructose-bisphosphate aldolase, class II: fbaA; fructose-bisphosphate aldolase, class I: fbaB.
  D-Fructose 1-phosphate => D-Fructose 1,6-bisphosphate. ATP + D-Fructose 1-phosphate <=> ADP + D-Fructose 1,6-bisphosphate (R13203, EC 2.7.1.56). Catalysed by 1-phosphofructokinase: fruK (J9880_14500).
  D-Fructose => D-Fructose 1-phosphate. Protein N(pi)-phospho-L-histidine + D-Fructose <=> Protein histidine + D-Fructose 1-phosphate (R03232, EC 2.7.1.202). Catalysed by fructose PTS system EIIBC or EIIC component: J9880_03110, fruA (J9880_14505).
  D-Mannose => D-Mannose 6-phosphate. Protein N(pi)-phospho-L-histidine + D-Mannose <=> Protein histidine + D-Mannose 6-phosphate (R02630, EC 2.7.1.191). Catalysed by mannose PTS system EIIAB component: manX (J9880_00295); mannose PTS system EIIC component: J9880_00300; mannose PTS system EIID component: J9880_00305.
  2-(alpha-D-Mannosyl)-3-phosphoglycerate => 2-O-(alpha-D-Mannosyl)-D-glycerate. 2-(alpha-D-Mannosyl)-3-phosphoglycerate + H2O <=> 2-O-(alpha-D-Mannosyl)-D-glycerate + Orthophosphate (R05790, EC 3.1.3.70). Catalysed by mannosyl-3-phosphoglycerate phosphatase: J9880_18495.
  L-Rhamnose <=> L-Rhamnulose (R02437, EC 5.3.1.14). Catalysed by L-rhamnose isomerase: J9880_04730.
  L-Rhamnulose => L-Rhamnulose 1-phosphate. ATP + L-Rhamnulose <=> ADP + L-Rhamnulose 1-phosphate (R03014, EC 2.7.1.5). Catalysed by rhamnulokinase: rhaB (J9880_04725).
  L-Rhamnulose 1-phosphate => (S)-Lactaldehyde + Glycerone phosphate. L-Rhamnulose 1-phosphate <=> Glycerone phosphate + (S)-Lactaldehyde (R02263, EC 4.1.2.19). Catalysed by rhamnulose-1-phosphate aldolase: rhaD (J9880_04735).
  2,4-Diketo-3-deoxy-L-fuconate => (S)-Lactate. 2,4-Diketo-3-deoxy-L-fuconate + H2O <=> (S)-Lactate + Pyruvate (R10691, EC 3.7.1.26). Catalysed by 2,4-didehydro-3-deoxy-L-rhamnonate hydrolase: J9880_22705.
  alpha-D-Glucose <=> D-Fructose (R00878, EC 5.3.1.5). Catalysed by xylose isomerase: xylA (J9880_17090).
  D-Sorbitol => Sorbitol 6-phosphate. Protein N(pi)-phospho-L-histidine + D-Sorbitol <=> Protein histidine + Sorbitol 6-phosphate (R05820, EC 2.7.1.198). Catalysed by glucitol/sorbitol PTS system EIIA component: srlB (J9880_03960); glucitol/sorbitol PTS system EIIB component: J9880_03965; glucitol/sorbitol PTS system EIIC component: J9880_03970.
  Sorbitol 6-phosphate <=> Sorbose 1-phosphate. Sorbitol 6-phosphate + NADP+ <=> Sorbose 1-phosphate + NADPH + H+ (R03234, EC 1.1.1.-). Catalysed by L-sorbose 1-phosphate reductase: J9880_07920.
  Sorbitol 6-phosphate <=> D-Fructose 6-phosphate. Sorbitol 6-phosphate + NAD+ <=> D-Fructose 6-phosphate + NADH + H+ (R07133, EC 1.1.1.140). Catalysed by sorbitol-6-phosphate 2-dehydrogenase: srlD (J9880_03955).
  L-Fucono-1,5-lactone => L-Fuconate. L-Fucono-1,5-lactone + H2O <=> L-Fuconate (R10689, EC 3.1.1.120). Catalysed by L-fucono-1,5-lactonase: J9880_22715.
  L-Fuconate => 2-Dehydro-3-deoxy-L-fuconate. L-Fuconate <=> 2-Dehydro-3-deoxy-L-fuconate + H2O (R03688, EC 4.2.1.68). Catalysed by L-fuconate dehydratase: J9880_22710.
  2-Dehydro-3-deoxy-L-fuconate => 2,4-Diketo-3-deoxy-L-fuconate. 2-Dehydro-3-deoxy-L-fuconate + NAD+ <=> 2,4-Diketo-3-deoxy-L-fuconate + NADH + H+ (R10690, EC 1.1.1.434). Catalysed by 2-dehydro-3-deoxy-L-fuconate 4-dehydrogenase: J9880_22700.
  beta-L-Fucopyranose => L-Fucono-1,5-lactone. beta-L-Fucopyranose + NADP+ <=> L-Fucono-1,5-lactone + NADPH + H+ (R13105, EC 1.1.1.435). Catalysed by L-fucose dehydrogenase: J9880_22720.
  D-Mannitol 1-phosphate <=> D-Fructose 6-phosphate. D-Mannitol 1-phosphate + NAD+ <=> D-Fructose 6-phosphate + NADH + H+ (R00758, EC 1.1.1.17). Catalysed by mannitol-1-phosphate 5-dehydrogenase: J9880_07950.
  D-Mannitol 1-phosphate <=> Mannitol. D-Mannitol 1-phosphate + H2O <=> Mannitol + Orthophosphate (R02167, EC 3.1.3.22). Catalysed by mannitol-1-/sugar-/sorbitol-6-phosphatase: J9880_14100; mannitol-1-/sugar-/sorbitol-6-/2-deoxyglucose-6-phosphatase: hxpB (J9880_21070).
  Mannitol => D-Mannitol 1-phosphate. Protein N(pi)-phospho-L-histidine + Mannitol <=> Protein histidine + D-Mannitol 1-phosphate (R02704, EC 2.7.1.197). Catalysed by mannitol PTS system EIIA component: cmtB (J9880_07910); mannitol PTS system EIICBA or EIICB component: J9880_07915, J9880_07945.

## Other genes on the map
  J9880_22725: L-rhamnose mutarotase [K29028; EC 5.1.3.29]

Name of this pathway: Fructose and mannose metabolism - Rahnella victoriana
KEGG pathway rvc00051
Class: Metabolism > Carbohydrate metabolism

## Modules complete in this genome
  GDP-Man biosynthesis, Fru-6P => GDP-Man (M01000)
